Carotenoid biosynthesis - Hymenobacter swuensis
KEGG pathway hsw00906
Organism: Hymenobacter swuensis (Prokaryotes > Bacteria > Bacteroidota > Hymenobacter)
Genes are placed on KEGG's reference pathway by orthology. The organism may not use every step.
Class: Metabolism > Metabolism of terpenoids and polyketides

Lycopene biosynthesis, geranylgeranyl-PP => lycopene (module M00097, complete in this genome):
1) Geranylgeranyl diphosphate => Prephytoene diphosphate. 2 Geranylgeranyl diphosphate <=> Diphosphate + Prephytoene diphosphate (R02065, EC 2.5.1.32). Catalysed by 15-cis-phytoene synthase: Hsw_1155.
2) Prephytoene diphosphate => 15-cis-Phytoene. Prephytoene diphosphate <=> Diphosphate + 15-cis-Phytoene (R04218, EC 2.5.1.32). Catalysed by 15-cis-phytoene synthase: Hsw_1155.
3) 15-cis-Phytoene => 15,9'-dicis-Phytofluene. Reaction R09653. No gene is listed for this step.
4) 15,9'-dicis-Phytofluene => 9,15,9'-tricis-zeta-Carotene. Reaction R09654. No gene is listed for this step.
5) 9,15,9'-tricis-zeta-Carotene => 9,9'-dicis-zeta-Carotene. Reaction R09655. No gene is listed for this step.
6) 9,9'-dicis-zeta-Carotene => 7,9,9'-tricis-Neurosporene. Reaction R09656. No gene is listed for this step.
7) 7,9,9'-tricis-Neurosporene => 7,9,7',9'-tetracis-Lycopene. Reaction R09658. No gene is listed for this step.
8) 7,9,7',9'-tetracis-Lycopene => Lycopene. Reaction R07512. No gene is listed for this step.
9) From the product of step 2: 15-cis-Phytoene => all-trans-Phytofluene. 15-cis-Phytoene + Acceptor <=> all-trans-Phytofluene + Reduced acceptor (R09692, EC 1.3.99.28, 1.3.99.29, 1.3.99.31). Catalysed by phytoene desaturase: Hsw_1154.
10) all-trans-Phytofluene => all-trans-zeta-Carotene. all-trans-Phytofluene + Acceptor <=> all-trans-zeta-Carotene + Reduced acceptor (R04787, EC 1.3.99.28, 1.3.99.29, 1.3.99.31). Catalysed by phytoene desaturase: Hsw_1154.
11) all-trans-zeta-Carotene => all-trans-Neurosporene. all-trans-zeta-Carotene + Reduced acceptor + Oxygen <=> all-trans-Neurosporene + 2 H2O + Acceptor (R04798, EC 1.3.99.26, 1.3.99.28, 1.3.99.31). Catalysed by phytoene desaturase: Hsw_1154.
12) all-trans-Neurosporene => Lycopene. all-trans-Neurosporene + Reduced acceptor + Oxygen <=> Lycopene + Acceptor + 2 H2O (R04800, EC 1.3.99.26, 1.3.99.31). Catalysed by phytoene desaturase: Hsw_1154.

Astaxanthin biosynthesis, beta-carotene => astaxanthin (module M01044, complete in this genome):
1) beta-Carotene => Echinenone. beta-Carotene + 2 Reduced acceptor + 2 Oxygen <=> Echinenone + 2 Acceptor + 3 H2O (R05345, EC 1.14.99.63). Catalysed by beta-carotene/zeaxanthin 4-ketolase: Hsw_1159.
2) Echinenone => Canthaxanthin. Echinenone + 2 Reduced acceptor + 2 Oxygen <=> Canthaxanthin + 2 Acceptor + 3 H2O (R07563, EC 1.14.99.63). Catalysed by beta-carotene/zeaxanthin 4-ketolase: Hsw_1159.
3) Canthaxanthin => Phoenicoxanthin. Canthaxanthin + 2 Reduced ferredoxin + H+ + Oxygen <=> Phoenicoxanthin + 2 Oxidized ferredoxin + H2O (R07568, EC 1.14.15.24). Catalysed by beta-carotene 3-hydroxylase: Hsw_1151.
4) Phoenicoxanthin => Astaxanthin. Phoenicoxanthin + 2 Reduced ferredoxin + H+ + Oxygen <=> Astaxanthin + 2 Oxidized ferredoxin + H2O (R07572, EC 1.14.15.24). Catalysed by beta-carotene 3-hydroxylase: Hsw_1151.

Zeaxanthin biosynthesis, lycopene => beta-carotene => zeaxanthin (module M01045, complete in this genome):
1) Lycopene <=> gamma-Carotene (R05341, EC 5.5.1.19). Catalysed by lycopene beta-cyclase: Hsw_0139.
2) gamma-Carotene <=> beta-Carotene (R03824, EC 5.5.1.19). Catalysed by lycopene beta-cyclase: Hsw_0139.
3) beta-Carotene => beta-Cryptoxanthin. beta-Carotene + 2 Reduced ferredoxin + H+ + Oxygen <=> beta-Cryptoxanthin + 2 Oxidized ferredoxin + H2O (R07558, EC 1.14.15.24). Catalysed by beta-carotene 3-hydroxylase: Hsw_1151.
4) beta-Cryptoxanthin => Zeaxanthin. beta-Cryptoxanthin + 2 Reduced ferredoxin + H+ + Oxygen <=> Zeaxanthin + 2 Oxidized ferredoxin + H2O (R07559, EC 1.14.15.24). Catalysed by beta-carotene 3-hydroxylase: Hsw_1151.

Lutein biosynthesis, plants, lycopene => lutein (module M01040, partly present):
1) Lycopene => delta-Carotene. Reaction R06963. No gene is listed for this step.
2) delta-Carotene <=> alpha-Carotene (R06962, EC 5.5.1.19). Catalysed by lycopene beta-cyclase: Hsw_0139.
3) alpha-Carotene => Zeinoxanthin. alpha-Carotene + 2 Reduced ferredoxin + H+ + Oxygen <=> Zeinoxanthin + 2 Oxidized ferredoxin + H2O (R07530, EC 1.14.15.24). Catalysed by beta-carotene 3-hydroxylase: Hsw_1151.
4) Zeinoxanthin => Lutein. Reaction R07531. No gene is listed for this step.

Further reactions:
  4,4'-Diaponeurosporen-4-al => 4,4'-Diaponeurosporenic acid. 4,4'-Diaponeurosporen-4-al + Reduced acceptor + Oxygen <=> 4,4'-Diaponeurosporenic acid + Acceptor + H2O (R09728, EC 1.2.99.-). Catalysed by diapolycopene oxygenase: Hsw_4190.
  Prephytoene diphosphate => 15-cis-Phytoene. Prephytoene diphosphate <=> all-trans-Phytoene + Diphosphate (R07270, EC 2.5.1.32). Catalysed by 15-cis-phytoene synthase: Hsw_1155.
  all-trans-Neurosporene <=> beta-Zeacarotene (R04801, EC 5.5.1.19). Catalysed by lycopene beta-cyclase: Hsw_0139.
  beta-Zeacarotene <=> 7,8-Dihydro-beta-carotene (R07856, EC 5.5.1.19). Catalysed by lycopene beta-cyclase: Hsw_0139.
  4,4'-Diaponeurosporene => 4,4'-Diaponeurosporenic acid. 4,4'-Diaponeurosporene + 3 Reduced acceptor + 3 Oxygen <=> 4,4'-Diaponeurosporenic acid + 3 Acceptor + 4 H2O (R07654). Catalysed by diapolycopene oxygenase: Hsw_4190.
  4,4'-Diapolycopene => 4,4'-Diapolycopenedial. 4,4'-Diapolycopene + 4 Reduced acceptor + 4 Oxygen <=> 4,4'-Diapolycopenedial + 4 Acceptor + 6 H2O (R09671, EC 1.14.99.44). Catalysed by diapolycopene oxygenase: Hsw_4190.
  (3R,2'S)-Myxol 2'-alpha-L-fucoside => (3S,2'S)-4-Ketomyxol 2'-alpha-L-fucoside. (3R,2'S)-Myxol 2'-alpha-L-fucoside + 2 Reduced acceptor + 2 Oxygen <=> (3S,2'S)-4-Ketomyxol 2'-alpha-L-fucoside + 2 Acceptor + 3 H2O (R07557, EC 1.14.99.64). Catalysed by beta-carotene/zeaxanthin 4-ketolase: Hsw_1159.
  alpha-Cryptoxanthin => Lutein. alpha-Cryptoxanthin + 2 Reduced ferredoxin + H+ + Oxygen <=> Lutein + 2 Oxidized ferredoxin + H2O (R07851, EC 1.14.15.24). Catalysed by beta-carotene 3-hydroxylase: Hsw_1151.
  Echinenone => 3'-Hydroxyechinenone. Echinenone + 2 Reduced ferredoxin + H+ + Oxygen <=> 3'-Hydroxyechinenone + 2 Oxidized ferredoxin + H2O (R07561, EC 1.14.15.24). Catalysed by beta-carotene 3-hydroxylase: Hsw_1151.
  3'-Hydroxyechinenone => Phoenicoxanthin. 3'-Hydroxyechinenone + 2 Reduced acceptor + 2 Oxygen <=> Phoenicoxanthin + 2 Acceptor + 3 H2O (R07566, EC 1.14.99.64). Catalysed by beta-carotene/zeaxanthin 4-ketolase: Hsw_1159.
  3'-Hydroxyechinenone => Adonixanthin. 3'-Hydroxyechinenone + 2 Reduced ferredoxin + H+ + Oxygen <=> Adonixanthin + 2 Oxidized ferredoxin + H2O (R07569, EC 1.14.15.24). Catalysed by beta-carotene 3-hydroxylase: Hsw_1151.
  Adonixanthin => Astaxanthin. Adonixanthin + 2 Reduced acceptor + 2 Oxygen <=> Astaxanthin + 2 Acceptor + 3 H2O (R07573, EC 1.14.99.64). Catalysed by beta-carotene/zeaxanthin 4-ketolase: Hsw_1159.
  Echinenone => 3-Hydroxyechinenone. Echinenone + 2 Reduced ferredoxin + H+ + Oxygen <=> 3-Hydroxyechinenone + 2 Oxidized ferredoxin + H2O (R07562, EC 1.14.15.24). Catalysed by beta-carotene 3-hydroxylase: Hsw_1151.
  3-Hydroxyechinenone => Phoenicoxanthin. 3-Hydroxyechinenone + 2 Reduced acceptor + 2 Oxygen <=> Phoenicoxanthin + 2 Acceptor + 3 H2O (R07567, EC 1.14.99.63). Catalysed by beta-carotene/zeaxanthin 4-ketolase: Hsw_1159.
  3-Hydroxyechinenone => Adonixanthin. 3-Hydroxyechinenone + 2 Reduced ferredoxin + H+ + Oxygen <=> Adonixanthin + 2 Oxidized ferredoxin + H2O (R07570, EC 1.14.15.24). Catalysed by beta-carotene 3-hydroxylase: Hsw_1151.
  Zeaxanthin => Adonixanthin. Zeaxanthin + 2 Reduced acceptor + 2 Oxygen <=> Adonixanthin + 2 Acceptor + 3 H2O (R07571, EC 1.14.99.64). Catalysed by beta-carotene/zeaxanthin 4-ketolase: Hsw_1159.
  beta-Cryptoxanthin => 3'-Hydroxyechinenone. beta-Cryptoxanthin + 2 Reduced acceptor + 2 Oxygen <=> 3'-Hydroxyechinenone + 2 Acceptor + 3 H2O (R07564, EC 1.14.99.63). Catalysed by beta-carotene/zeaxanthin 4-ketolase: Hsw_1159.
  beta-Cryptoxanthin => 3-Hydroxyechinenone. beta-Cryptoxanthin + 2 Reduced acceptor + 2 Oxygen <=> 3-Hydroxyechinenone + 2 Acceptor + 3 H2O (R07565, EC 1.14.99.64). Catalysed by beta-carotene/zeaxanthin 4-ketolase: Hsw_1159.

Compounds on the reference map, across all species:
Geranylgeranyl diphosphate; trans,trans-Farnesyl diphosphate; beta-Carotene; Prephytoene diphosphate; Presqualene diphosphate; all-trans-Phytoene; all-trans-Phytofluene; 15-cis-Phytoene; all-trans-zeta-Carotene; all-trans-Neurosporene; Lycopene; alpha-Carotene; beta-Zeacarotene; gamma-Carotene; Abscisate; Zeaxanthin; Antheraxanthin; Astaxanthin; Canthaxanthin; Capsanthin; Capsorubin; delta-Carotene; Zeinoxanthin; beta-Cryptoxanthin; Echinenone; Lutein; Neoxanthin; Neurosporaxanthin; Torulene; Violaxanthin; Strigol; Phaseic acid; 9'-cis-Neoxanthin; 9-cis-Violaxanthin; Xanthoxin; Xanthoxic acid; Abscisic aldehyde; Abscisic alcohol; 8'-Hydroxyabscisate; 9,9'-dicis-zeta-Carotene; 7,9,7',9'-tetracis-Lycopene; 1'-Hydroxy-gamma-carotene; 1'-Hydroxytorulene; 1'-Hydroxy-gamma-carotene glucoside; 1'-Hydroxy-gamma-carotene glucoside ester; 3,4-Dehydrolycopene; 3,4-Dehydrorhodopin; Anhydrorhodovibrin; Rhodovibrin; Hydroxyspirilloxanthin; Spirilloxanthin; 2-Ketospirilloxanthin; 2,2'-Diketospirilloxanthin; 3,4-Dihydroanhydrorhodovibrin; 3',4'-Dihydrorhodovibrin; 3,4,3',4'-Tetrahydrospirilloxanthin; Chloroxanthin; 3,4-Dihydrospheroidene; Demethylspheroidene; Spheroidene; Hydroxyspheroidene; Spheroidenone; Hydroxyspheroidenone; Chlorobactene; Hydroxychlorobactene; Hydroxychlorobactene glucoside; Hydroxychlorobactene glucoside ester; (2'S)-Deoxymyxol 2'-(2,4-di-O-methyl-alpha-L-fucoside); (3R,2'S)-Myxol 2'-(2,4-di-O-methyl-alpha-L-fucoside); (2'S)-Deoxymyxol 2'-alpha-L-fucoside; (3R,2'S)-Myxol 2'-alpha-L-fucoside; (3S,2'S)-4-Ketomyxol 2'-alpha-L-fucoside; Isorenieratene; 3'-Hydroxyechinenone; 3-Hydroxyechinenone; Phoenicoxanthin; Adonixanthin; Zeaxanthin diglucoside; Abscisic acid glucose ester; Dihydrophaseic acid; alpha-Cryptoxanthin; Thermocryptoxanthin; Thermozeaxanthin; Thermobiszeaxanthin; 4,4'-Diapophytoene; 4,4'-Diaponeurosporene; 4,4'-Diaponeurosporenic acid; Glucosyl-4,4'-diaponeurosporenoate; Staphyloxanthin; Rhodopinal; Rhodopinal glucoside; (2S,2'S)-Oscillol; (2S,2'S)-Oscillol 2,2'-di(alpha-L-fucoside); epsilon-Carotene; R.g.-Keto I; R.g.-Keto III; Thiothece-474; Okenone; Caloxanthin; Nostoxanthin; 7,8-Dihydro-beta-carotene; beta-Isorenieratene; Astaxanthin diester; Strigolactone ABC-rings; 5-Deoxystrigol; 7,9,9'-tricis-Neurosporene; 9,15,9'-tricis-zeta-Carotene; 15,9'-dicis-Phytofluene; 1-Hydroxy-1,2-dihydrolycopene; 4,4'-Diapolycopene; 4,4'-Diapolycopenedial; 4,4'-Diaponeurosporen-4-al; 4'-Apo-beta,psi-caroten-4'-al; 9-cis-beta-Carotene; 9-cis-10'-Apo-beta-carotenal; Carlactone; 4,4'-Diapolycopene-4,4'-dioate; Dihydroisopentenyldehydrorhodopin; Isopentenyldehydrorhodopin; Dihydrobisanhydrobacterioruberin; 1'-Hydroxy-1',2'-dihydro-beta,psi-caroten-4'-one; Bisanhydrobacterioruberin; Monoanhydrobacterioruberin; Bacterioruberin; Sorgomol; (11R)-Carlactonoic acid; (11R)-Methyl carlactonoate; (11R)-Hydroxymethyl carlactonoate

Modules complete in this genome:
  Lycopene biosynthesis, geranylgeranyl-PP => lycopene (M00097)
  Astaxanthin biosynthesis, beta-carotene => astaxanthin (M01044)
  Zeaxanthin biosynthesis, lycopene => beta-carotene => zeaxanthin (M01045)

Related pathways:
  Terpenoid backbone biosynthesis
